S-adenosyl-L-methionine biosynthesis in Insolitispirillum peregrinum

Class: Amino-acid biosynthesis. Proteins placed by automatic annotation (unreviewed entries).

Sub-pathway: S-adenosyl-L-methionine from L-methionine
Step 1 of 1: methionine adenosyltransferase (EC 2.5.1.6). Genes: metK (SAMN05421779_102394, A0A1N7JN78)
  L-methionine + ATP + H2O = S-adenosyl-L-methionine + phosphate + diphosphate [RHEA:21080]
